Porphyrin and chlorophyll metabolism in Candidatus Moranella endobia PCIT
Subsystem of KBase model GCF_000219175.1, a genome-scale metabolic model of Candidatus Moranella endobia PCIT. It holds 16 reactions and 4 genes.
The model file names no subsystems; reactions are grouped by the subsystem or pathway that their identifiers have in BiGG, VMH, KEGG or MetaCyc, so a group may be only a fragment of its pathway.

1. L-Glutamate:tRNA(Glu) ligase (AMP-forming), EC 6.1.1.17, 6.1.1.24
   ATP + L-Glutamate + tRNA-Glu → PPi + AMP + H+ + L-Glutamyl-tRNA-Glu  (cytosol)
   Genes: MEPCIT_RS01725

2. S-Adenosyl-L-methionine:uroporphyrin-III C-methyltransferase, EC 4.99.1.4
   2 H+ + Siroheme ⇌ Sirohydrochlorin + Fe2+  (cytosol)
   Genes: MEPCIT_RS01010

3. protoheme ferro-lyase (protoporphyrin-forming), EC 4.99.1.1
   Protoporphyrin + Fe2+ → Heme + 2 H+  (cytosol)

4. Fe(II):oxygen oxidoreductase, EC 1.16.3.1
   2 H2O + 4 fe3 → O2 + 4 H+ + 4 Fe2+  (cytosol)

5. Protoporphyrinogen-IX:oxygen oxidoreductase, EC 1.3.3.4
   6 H2O + 2 Protoporphyrin → 3 O2 + 2 ProtoporphyrinogenIX  (cytosol)

6. Nicotinate-nucleotide:dimethylbenzimidazole phospho-D-ribosyltransferase, EC 2.4.2.21
   Nicotinate ribonucleotide + Dimethylbenzimidazole → H+ + Niacin + alpha-Ribazole 5'-phosphate  (cytosol)

7. alpha-ribazole 5-phosphate phosphatase, EC 3.1.3.73
   H2O + alpha-Ribazole 5'-phosphate → Phosphate + alpha-Ribazole  (cytosol)

8. Adenosylcobalamin 5'-phosphate synthase, EC 2.7.8.26
   alpha-Ribazole + Adenosylcobinamide-GDP → H+ + GMP + Calomide  (cytosol)

9. 5-aminolevulinate hydro-lyase (adding 5-aminolevulinate and cyclizing; porphobilinogen-forming), EC 4.2.1.24
   2 5-Aminolevulinate → 2 H2O + H+ + Porphobilinogen  (cytosol)

10. porphobilinogen:(4-[2-carboxyethyl]-3-[carboxymethyl]pyrrol-2-yl)methyltransferase (hydrolysing), EC 2.5.1.61, 4.3.1.8
   H2O + 4 Porphobilinogen → 4 NH3 + Hydroxymethylbilane  (cytosol)
   Genes: MEPCIT_RS00135

11. Hydroxymethylbilane hydro-lyase(cyclizing), EC 4.2.1.75
   Hydroxymethylbilane ⇌ H2O + UroporphyrinogenIII  (cytosol)
   Genes: MEPCIT_RS00130

12. Uroporphyrinogen-III carboxy-lyase, EC 4.1.1.37
   4 H+ + UroporphyrinogenIII → 4 CO2 + CoproporphyrinogenIII  (cytosol)

13. ATP:cobinamide Cobeta-adenosyltransferase, EC 2.5.1.17
   ATP + H+ + Cobinamide → Triphosphate + Adenosyl cobinamide  (cytosol)

14. Adenosyl cobinamide kinase, EC 2.7.1.156
   ATP + Adenosyl cobinamide → ADP + H+ + Adenosyl cobinamide phosphate  (cytosol)

15. Adenosyl cobinamide phosphate guanyltransferase, EC 2.7.7.62
   GTP + Adenosyl cobinamide phosphate → PPi + H+ + Adenosylcobinamide-GDP  (cytosol)

16. S-Adenosyl-L-methionine:uroporphyrin-III C-methyltransferase, EC 1.3.1.76
   NAD + Precorrin 2 → NADH + 2 H+ + Sirohydrochlorin  (cytosol)